L-valine biosynthesis in Chryseolinea soli

Class: Amino-acid biosynthesis. Proteins placed by automatic annotation (unreviewed entries).

Sub-pathway: L-valine from pyruvate
Step 1 of 4: acetolactate synthase (EC 2.2.1.6). Genes: ilvB (D4L85_13200, A0A385SNF8)
  2 pyruvate + H(+) = (2S)-2-acetolactate + CO2 [RHEA:25249]
Step 3 of 4: dihydroxy-acid dehydratase (EC 4.2.1.9). Genes: ilvD (D4L85_13205, A0A385SLX8)
  (2R,3R)-2,3-dihydroxy-3-methylpentanoate = (S)-3-methyl-2-oxopentanoate + H2O [RHEA:27694]
  (2R)-2,3-dihydroxy-3-methylbutanoate = 3-methyl-2-oxobutanoate + H2O [RHEA:24809]
Step 4 of 4: branched-chain-amino-acid transaminase (EC 2.6.1.42). Genes: ilvE (D4L85_13210, A0A385SMG8)
  L-leucine + 2-oxoglutarate = 4-methyl-2-oxopentanoate + L-glutamate [RHEA:18321]
  L-valine + 2-oxoglutarate = 3-methyl-2-oxobutanoate + L-glutamate [RHEA:24813]
  L-isoleucine + 2-oxoglutarate = (S)-3-methyl-2-oxopentanoate + L-glutamate [RHEA:24801]
Step 4 of 4: branched-chain-amino-acid transaminase (EC 2.6.1.42). Genes: D4L85_04470 (A0A385SHV9)
  L-isoleucine + 2-oxoglutarate = (S)-3-methyl-2-oxopentanoate + L-glutamate [RHEA:24801]
  L-leucine + 2-oxoglutarate = 4-methyl-2-oxopentanoate + L-glutamate [RHEA:18321]
  L-valine + 2-oxoglutarate = 3-methyl-2-oxobutanoate + L-glutamate [RHEA:24813]
Step 4 of 4: branched-chain-amino-acid transaminase (EC 2.6.1.42). Genes: D4L85_05865 (A0A385SJN7)
  L-valine + 2-oxoglutarate = 3-methyl-2-oxobutanoate + L-glutamate [RHEA:24813]
  L-leucine + 2-oxoglutarate = 4-methyl-2-oxopentanoate + L-glutamate [RHEA:18321]
  L-isoleucine + 2-oxoglutarate = (S)-3-methyl-2-oxopentanoate + L-glutamate [RHEA:24801]

Not placed at a step:
Other members. Genes: ilvC (D4L85_13190, A0A385SIA9)
